Organism: Leptothermofonsia sichuanensis E412, genome GCF_019891175.1 (Cyanobacteriota); 6 of 6 orthologous groups of one pathway present.

- GdhA, Glutamate dehydrogenase (COG0334; EC 1.4.1.2;EC 1.4.1.4): J5X98_RS12145 (WP_223050210.1, 429 aa)
- GlnA, Glutamine synthetase (COG0174; EC 6.3.1.2): J5X98_RS01175 (WP_223048393.1, 473 aa)
- GltB1, Glutamate synthase domain 1 (COG0067; EC 1.4.1.13): J5X98_RS13490 (WP_223050437.1, 1528 aa), J5X98_RS15660 (WP_223046189.1, 1557 aa)
- GltB2, Glutamate synthase domain 2 (COG0069; EC 1.4.1.13): J5X98_RS13490 (WP_223050437.1, 1528 aa), J5X98_RS15660 (WP_223046189.1, 1557 aa)
- GltB3, Glutamate synthase domain 3 (COG0070; EC 1.4.1.13): J5X98_RS13490 (WP_223050437.1, 1528 aa), J5X98_RS15660 (WP_223046189.1, 1557 aa)
- GltD, NADPH-dependent glutamate synthase small chain (COG0493; EC 1.4.1.13): J5X98_RS13530 (WP_223050444.1, 494 aa)

Pathway or system: Glutamine biosynthesis.
